Amino Acid Metabolism in Desulfitobacterium dehalogenans ATCC 51507
Subsystem of EMBL GEMs Desulfitobacterium dehalogenans ATCC 51507, a genome-scale metabolic model of Desulfitobacterium dehalogenans ATCC 51507. It holds 7 reactions and 9 genes.
The model file names no subsystems; reactions are grouped by the subsystem or pathway that their identifiers have in BiGG, VMH, KEGG or MetaCyc, so a group may be only a fragment of its pathway.

reaction | equation | compartment | EC | gene rule | PMID
ALAD_L: L-alanine dehydrogenase | L-Alanine + H2O + NAD+ → H+ + NADH + Ammonium + Pyruvate | cytosol | 1.4.1.1 | WP_014793521.1 | -
CSPMDDH: Carboxyspermidine dehydrogenase | L-Aspartate 4-semialdehyde + H+ + NADPH + Putrescine → H2O + NADP+ + Carboxyspermidine | cytosol | 1.5.1.43 | WP_014793353.1 | -
CSPMDDC: Carboxynorspermidine decarboxylase | H+ + Carboxyspermidine → CO2 + Spermidine | cytosol | 4.1.1.96 | WP_014793354.1 | -
LDAPAT: LL-diaminopimelate aminotransferase | LL-2,6-Diaminoheptanedioate + 2-Oxoglutarate → L-Glutamate + H+ + H2O + 2,3,4,5-Tetrahydrodipicolinate | cytosol | 2.6.1.83 | WP_014795657.1 | -
ORNTAC: Ornithine transacetylase | N2-Acetyl-L-ornithine + L-Glutamate ⇌ N-Acetyl-L-glutamate + Ornithine | cytosol | 2.3.1.35 | WP_014792583.1 or WP_014795344.1 | -
PACCOAL3: Phenylacetate-CoA ligase (indoleacetate) | ATP + CoA + Indole 3 acetate → AMP + Diphosphate + S-2-(indol-3-yl)acetyl-CoA | cytosol | - | WP_014794409.1 | -
PLPS: Pyridoxal-5-phosphate synthase | Glyceraldehyde 3-phosphate + L-Glutamine + Alpha-D-Ribose 5-phosphate → L-Glutamate + H+ + 3 H2O + Phosphate + Pyridoxal 5'-phosphate | cytosol | - | WP_014792910.1 and WP_014792911.1 | -